Rbp2
Organism: Rattus norvegicus (translated from human by orthology)
Identifier: P06768
Protein name: Retinol-binding protein 2

Regulation collected from pathway and interaction resources:
1. Rxra induces transcription of Rbp2 [GEREDB, NTNU.Curated, TFactS; PMID 8015546, 8530418, 8631847, 9150434, 9496708]
2. A0A0G2QBZ5 represses transcription of Rbp2 [ExTRI, NTNU.Curated, TFactS; PMID 8015546, 8631847, 9150434]
3. Rara induces transcription of Rbp2 [ExTRI, GEREDB, NTNU.Curated; PMID 8015546, 8288643, 8530418]
4. Ppara (Peroxisome proliferator-activated receptor alpha) induces transcription of Rbp2 [ExTRI, GEREDB, NTNU.Curated; PMID 11915042, 9496708]
5. A0A8I6A7Z0 induces transcription of Rbp2 [ExTRI, NTNU.Curated; PMID 8015546]
6. A6KCU0 induces transcription of Rbp2 [ExTRI, NTNU.Curated; PMID 8015546]
7. Rxrg (Retinoic acid receptor RXR-gamma) induces transcription of Rbp2 [NTNU.Curated; PMID 8015546]